Pathway: Lysine degradation - Corynebacterium axilliensis
KEGG pathway caxi00310
Organism: Corynebacterium axilliensis (Prokaryotes > Bacteria > Actinomycetota > Corynebacterium)
Projected from a reference pathway through KEGG orthologs, so not all of it need apply to this organism.
Only part of this genome's gene assignments is listed here.
Class: Metabolism > Amino acid metabolism

## Reactions
- Enzyme N6-(dihydrolipoyl)lysine => Enzyme N6-(lipoyl)lysine. Enzyme N6-(dihydrolipoyl)lysine + NAD+ <=> Enzyme N6-(lipoyl)lysine + NADH + H+ (R07618, EC 1.8.1.4). Catalysed by dihydrolipoyl dehydrogenase: lpdA (ACKFR8_10275).
